Organism: Utricularia gibba
Source: PlantRegMap
Method: promoter motif matches that lie in conserved elements or pass the FunTFBS conservation filter

Targets with a motif in a conserved element (4):
Scf00095.g8197, Scf00200.g12346, Scf00710.g21045, Scf00821.g22022

Regulon: Scf00060.g6176 targets
